Adenosylcobalamin biosynthesis in Streptomyces melanosporofaciens

Class: Cofactor biosynthesis. Proteins placed by automatic annotation (unreviewed entries).

Sub-pathway: cob(II)yrinate a,c-diamide from precorrin-2 (aerobic route)
Step 9 of 10: hydrogenobyrinic acid a,c-diamide synthase (glutamine-hydrolyzing) (EC 6.3.5.9). Genes: cobB (SAMN04490356_1288, A0A1H4LEU4)
  hydrogenobyrinate + 2 L-glutamine + 2 ATP + 2 H2O = hydrogenobyrinate a,c-diamide + 2 L-glutamate + 2 ADP + 2 phosphate + 2 H(+) [RHEA:12544]

Sub-pathway: cob(II)yrinate a,c-diamide from sirohydrochlorin (anaerobic route)
Step 6 of 10: cobalt-precorrin-5B (C(1))-methyltransferase (EC 2.1.1.195). Genes: cbiD (SAMN04490356_6838, A0A1H4XRY2)
  Co-precorrin-5B + S-adenosyl-L-methionine = Co-precorrin-6A + S-adenosyl-L-homocysteine [RHEA:26285]

Sub-pathway: adenosylcobalamin from cob(II)yrinate a,c-diamide
Step 2 of 7: corrinoid adenosyltransferase (EC 2.5.1.17). Genes: SAMN04490356_4818 (A0A1H4TXP0)
  2 cob(II)alamin + reduced [electron-transfer flavoprotein] + 2 ATP = 2 adenosylcob(III)alamin + 2 triphosphate + oxidized [electron-transfer flavoprotein] + 3 H(+) [RHEA:28671]
  2 cob(II)yrinate a,c diamide + reduced [electron-transfer flavoprotein] + 2 ATP = 2 adenosylcob(III)yrinate a,c-diamide + 2 triphosphate + oxidized [electron-transfer flavoprotein] + 3 H(+) [RHEA:11528]
Step 5 of 7: adenosylcobinamide-phosphate guanylyltransferase (EC 2.7.7.62); adenosylcobinamide kinase (EC 2.7.1.156). Genes: SAMN04490356_1584 (A0A1H4LZS8)
  adenosylcob(III)inamide phosphate + GTP + H(+) = adenosylcob(III)inamide-GDP + diphosphate [RHEA:22712]
  adenosylcob(III)inamide + GTP = adenosylcob(III)inamide phosphate + GDP + H(+) [RHEA:15765]
  adenosylcob(III)inamide + ATP = adenosylcob(III)inamide phosphate + ADP + H(+) [RHEA:15769]
Step 7 of 7: adenosylcobinamide-GDP ribazoletransferase (EC 2.7.8.26). Genes: cobS (SAMN04490356_1586, A0A1H4M0H5)
  alpha-ribazole 5'-phosphate + adenosylcob(III)inamide-GDP = adenosylcob(III)alamin 5'-phosphate + GMP + H(+) [RHEA:23560]
  alpha-ribazole + adenosylcob(III)inamide-GDP = adenosylcob(III)alamin + GMP + H(+) [RHEA:16049]

Not placed at a step:
Other members. Genes: cobD (SAMN04490356_1284, A0A1H4LE70), cobQ (SAMN04490356_1285, A0A1H4LEP7), SAMN04490356_6012 (A0A1H4WBK7), SAMN04490356_6836 (A0A1H4XS21), SAMN04490356_6837 (A0A1H4XTC9), SAMN04490356_6839 (A0A1H4XTH1), SAMN04490356_6840 (A0A1H4XU90), SAMN04490356_6841 (A0A1H4XUB0)
